L-threonine biosynthesis in Erwinia tracheiphila

Class: Amino-acid biosynthesis. Proteins placed by automatic annotation (unreviewed entries).

Sub-pathway: L-threonine from L-aspartate
Step 1 of 5: aspartate kinase (EC 2.7.2.4). Genes: SY86_17660 (A0A0M2KHQ3)
  L-aspartate + ATP = 4-phospho-L-aspartate + ADP [RHEA:23776]
Step 1 of 5: aspartate kinase (EC 2.7.2.4); homoserine dehydrogenase (EC 1.1.1.3). Genes: thrA (SY86_13240, A0A0M2K9V9), metL (SY86_18350, A0A0M2KIX2)
  L-aspartate + ATP = 4-phospho-L-aspartate + ADP [RHEA:23776]
  L-homoserine + NAD(+) = L-aspartate 4-semialdehyde + NADH + H(+) [RHEA:15757]
  L-homoserine + NADP(+) = L-aspartate 4-semialdehyde + NADPH + H(+) [RHEA:15761]
Step 2 of 5: aspartate-semialdehyde dehydrogenase (EC 1.2.1.11). Genes: asd (SY86_22915, A0A0M2KFA0)
  L-aspartate 4-semialdehyde + phosphate + NADP(+) = 4-phospho-L-aspartate + NADPH + H(+) [RHEA:24284]
Step 4 of 5: homoserine kinase (EC 2.7.1.39). Genes: thrB (SY86_13235, A0A0M2KB48)
  L-homoserine + ATP = O-phospho-L-homoserine + ADP + H(+) [RHEA:13985]
Step 5 of 5: threonine synthase (EC 4.2.3.1). Genes: SY86_13230 (A0A0M2KG45)
  O-phospho-L-homoserine + H2O = L-threonine + phosphate [RHEA:10840]
